Organism: Natribaculum luteum IBRC-M 10912, genome GCF_023008545.1 (Euryarchaeota); 8 of 8 orthologous groups of one pathway present.

- NtpA, Archaeal/vacuolar-type H+-ATPase catalytic subunit A/Vma1 (COG1155; EC 7.1.2.2): MU558_RS05510 (WP_246972678.1, 587 aa)
- NtpB, Archaeal/vacuolar-type H+-ATPase subunit B/Vma2 (COG1156; EC 7.1.2.2): MU558_RS05515 (WP_246972680.1, 471 aa)
- NtpI, Archaeal/vacuolar-type H+-ATPase subunit I/STV1 (COG1269; EC 7.1.2.2): MU558_RS05485 (WP_246972668.1, 749 aa)
- NtpE, Archaeal/vacuolar-type H+-ATPase subunit E/Vma4 (COG1390; EC 7.1.2.2): MU558_RS05495 (WP_246972672.1, 193 aa)
- NtpD, Archaeal/vacuolar-type H+-ATPase subunit D/Vma8 (COG1394; EC 7.1.2.2): MU558_RS05535 (WP_246972689.1, 239 aa)
- NtpF, Archaeal/vacuolar-type H+-ATPase subunit F/Vma7 (COG1436; EC 7.1.2.2): MU558_RS05505 (WP_246972676.1, 109 aa)
- NtpC, Archaeal/vacuolar-type H+-ATPase subunit C/Vma6 (COG1527; EC 7.1.2.2): MU558_RS05500 (WP_246972674.1, 350 aa)
- NtpH, Archaeal/vacuolar-type H+-ATPase subunit H (COG2811; EC 7.1.2.2): MU558_RS05480 (WP_246972666.1, 110 aa)

Pathway or system: A/V-type ATP synthase.
